Ergot alkaloid biosynthesis in Madurella mycetomatis

Class: Alkaloid biosynthesis. Proteins placed by automatic annotation (unreviewed entries).

Other members. Genes: MMYC01_202316 (A0A175WDP9)
